MapMan bin: Cell cycle organisation > mitosis and meiosis > meiotic recombination > meiotic crossover > class I interference-sensitive crossover pathway > transverse filament protein of synaptonemal complex (ZYP1/ZIP1)
Species: Medicago truncatula
Database: MapMan bin assignment (PLAZA 5.0)
Identifier: 13.3.5.5.1.3
Parent bin: Cell cycle organisation > mitosis and meiosis > meiotic recombination > meiotic crossover > class I interference-sensitive crossover pathway

Genes assigned to this bin (1):
- Medtr5g063730
